AMP biosynthesis via de novo pathway in Enterococcus canis

Class: Purine metabolism. Proteins placed by automatic annotation (unreviewed entries).

Sub-pathway: AMP from IMP
Step 1 of 2: adenylosuccinate synthase (EC 6.3.4.4). Genes: purA (RU97_GL002297, A0A1L8RER9)
  IMP + L-aspartate + GTP = N(6)-(1,2-dicarboxyethyl)-AMP + GDP + phosphate + 2 H(+) [RHEA:15753]
Step 2 of 2: adenylosuccinate lyase (EC 4.3.2.2). Genes: RU97_GL000115 (A0A1L8RJK2)
  (2S)-2-[5-amino-1-(5-phospho-beta-D-ribosyl)imidazole-4-carboxamido]succinate = 5-amino-1-(5-phospho-beta-D-ribosyl)imidazole-4-carboxamide + fumarate [RHEA:23920]
  N(6)-(1,2-dicarboxyethyl)-AMP = fumarate + AMP [RHEA:16853]
